# Lysosome - Zerene cesonia (dogface butterfly)
KEGG pathway zce04142
Organism: Zerene cesonia (dogface butterfly) (Eukaryotes > Animals > Insects > Lepidoptera)
The steps and any description are KEGG's general ones. This genome's genes are matched to them by orthology.
Class: Cellular Processes > Transport and catabolism

Lysosomes are membrane-delimited organelles in animal cells serving as the cell's main digestive compartment to which all sorts of macromolecules are delivered for degradation. They contain more than 40 hydrolases in an acidic environment (pH of about 5). After synthesis in the ER, lysosomal enzymes are decorated with mannose-6-phosphate residues, which are recognized by mannose-6-phosphate receptors in the trans-Golgi network. They are packaged into clathrin-coated vesicles and are transported to late endosomes. Substances for digestion are acquired by the lysosomes via a series of processes including endocytosis, phagocytosis, and autophagy.

Genes
Chc (119834582): clathrin heavy chain [K04646]
AP-2alpha (119830650): AP-2 complex subunit alpha [K11824]
AP-2mu (119830709): AP-2 complex subunit mu [K11826]
AP-2sigma (119828666): AP-2 complex subunit sigma [K11827]
garnet (119829874): AP-3 complex subunit delta-1 [K12396]
119829890: AP-3 complex subunit delta-like [K12396]
rb (119839183): AP-3 complex subunit beta-2 [K12397]
carmine (119830162): AP-3 complex subunit mu-1 [K12398]
or (119836472): AP-3 complex subunit sigma-2 [K12399]
Blos1 (119830771): biogenesis of lysosome-related organelles complex 1 subunit 1 [K20185]
Blos2 (119835510): biogenesis of lysosome-related organelles complex 1 subunit 2 [K16750]
119838997: uncharacterized protein LOC119838997 [K20186]
Muted (119829665): biogenesis of lysosome-related organelles complex 1 subunit 5 [K20187]
119836948: uncharacterized protein LOC119836948 [K20188]
Snapin (119831663): SNAPIN protein homolog [K20002]
Dysb (119837110): dysbindin [K20189]
Snap29 (119832933): synaptosomal-associated protein 29 [K08509]
Syx17 (119836001): uncharacterized protein LOC119836001 isoform X1 [K08491]
119831425: formylglycine-generating enzyme [K13444; EC 1.8.3.7]
AP-1gamma (119834765): AP-1 complex subunit gamma-1 isoform X1 [K12391]
AP-1-2beta (119834308): AP-1 complex subunit beta-1 isoform X1 [K12392]
AP-1mu (119837414): AP-1 complex subunit mu-1 [K12393]
AP-1sigma (119838507): AP-1 complex subunit sigma-2 isoform X1 [K12394]
Gga (119838747): ADP-ribosylation factor-binding protein GGA3 [K12404]
119835110: spatacsin [K19026]
Sptz (119828418): zinc finger FYVE domain-containing protein 26 homolog [K19027]
Vps29 (119836278): vacuolar protein sorting-associated protein 29 [K18467]
Vps35 (119836937): vacuolar protein sorting-associated protein 35 [K18468]
Vps26 (119836086): vacuolar protein sorting-associated protein 26B [K18466]
Rab7 (119830075): ras-related protein Rab-7a [K07897; EC 3.6.5.2]
119830244: uncharacterized protein LOC119830244 [K23282]
119833081: V-type proton ATPase catalytic subunit A [K02145; EC 7.1.2.2]
Vha55 (119837925): V-type proton ATPase subunit B [K02147]
Vha44 (119836670): V-type proton ATPase subunit C [K02148]
119832886: V-type proton ATPase subunit D [K02149]
119839692: V-type proton ATPase subunit D-like [K02149]
Vha26 (119829125): V-type proton ATPase subunit E [K02150]
Vha14-1 (119838380): V-type proton ATPase subunit F [K02151]
Vha13 (119836968): V-type proton ATPase subunit G [K02152]
VhaSFD (119839854): V-type proton ATPase subunit H isoform X1 [K02144]
119835610: V-type proton ATPase 116 kDa subunit a1-like [K02154]
119840403: V-type proton ATPase 116 kDa subunit a1-like [K02154]
Vha100-1 (119840543): V-type proton ATPase 116 kDa subunit a1 isoform X1 [K02154]
Vha100-2 (119840628): V-type proton ATPase 116 kDa subunit a1 [K02154]
VhaPPA1-1 (119831097): V-type proton ATPase 21 kDa proteolipid subunit [K03661]
VATPc (119833200): V-type proton ATPase 16 kDa proteolipid subunit [K02155]
VhaAC39-1 (119831175): V-type proton ATPase subunit d [K02146]
119832442: uncharacterized protein LOC119832442 [K02153]
119839289: V-type proton ATPase subunit e 2-like [K02153]
VhaAC45 (119838903): V-type proton ATPase subunit S1 [K03662]
119838932: uncharacterized protein LOC119838932 [K03662]
Rbcn-3A (119839792): dmX-like protein 2 [K24155]
rogdi (119835047): protein rogdi [K24628]
Rbcn-3B (119836359): WD repeat-containing protein 7 [K24738]
mtd (119829966): oxidation resistance protein 1 isoform X1 [K25442]
119838436: lysosome-associated membrane glycoprotein 1-like [K06528]
119836028: lysosome-associated membrane glycoprotein 5 [K28774]
119832894: 23 kDa integral membrane protein-like [K06497]
119832976: 23 kDa integral membrane protein-like [K06497]
119835092: CD63 antigen-like [K06497]
119835093: CD63 antigen-like [K06497]
119835094: CD63 antigen-like [K06497]
119835095: tetraspanin-1-like [K06497]
119835355: CD63 antigen-like isoform X1 [K06497]
Vamp7 (119833254): vesicle-associated membrane protein 7 isoform X1 [K08515]
Arl8 (119831568): ADP-ribosylation factor-like protein 8 [K07955]
Vps11 (119840287): vacuolar protein sorting-associated protein 11 homolog [K20179]
Vps16A (119838541): vacuolar protein sorting-associated protein 16 homolog [K20180]
dor (119832194): vacuolar protein sorting-associated protein 18 homolog isoform X1 [K20181]
car (119834851): vacuolar protein sorting-associated protein 33A [K20182]
Vps39 (119832749): vam6/Vps39-like protein [K20183]
119832296: vacuolar protein sorting-associated protein 41 homolog [K20184]
lt (119832394): vacuolar protein sorting-associated protein 41 homolog [K20184]
119836989: kxDL motif-containing protein CG10681 [K20818]
BORCS5 (119838131): BLOC-1-related complex subunit 5 [K20819]
BORCS6 (119839895): BLOC-1-related complex subunit 6 [K20820]
BORCS7 (119836981): uncharacterized protein LOC119836981 [K20821]
119829617: BLOC-1-related complex subunit 8 homolog [K20822]
mTor (119839901): serine/threonine-protein kinase mTOR [K07203; EC 2.7.11.1]
TOR1 (119840316): serine/threonine-protein kinase Tor-like [K07203; EC 2.7.11.1]
raptor (119832407): protein raptor homolog [K07204]
Lst8 (119838749): target of rapamycin complex subunit lst8 [K08266]
Tti1 (119837865): TELO2-interacting protein 1 homolog [K20403]
RagA-B (119830269): ras-related GTP-binding protein A [K16185]
RagC-D (119829709): ras-related GTP-binding protein C [K16186]
Lamtor2 (119832558): ragulator complex protein LAMTOR2 homolog [K20398]
Lamtor3 (119840014): ragulator complex protein LAMTOR3 homolog [K04370]
Lamtor4 (119830674): ragulator complex protein LAMTOR4 isoform X1 [K20399]
Lamtor5 (119840450): ragulator complex protein LAMTOR5 [K16344]
119837064: MTOR-associated protein MEAK7 isoform X1 [K27947]
119840154: sodium-coupled neutral amino acid transporter 9 homolog [K14995]
anchor (119828251): integral membrane protein GPR155 isoform X1 [K28455]
FIG4 (119834580): polyphosphoinositide phosphatase [K22913; EC 3.1.3.-]
fab1 (119828187): putative 1-phosphatidylinositol 3-phosphate 5-kinase [K00921; EC 2.7.1.150]
Hgsnat (119833663): heparan-alpha-glucosaminide N-acetyltransferase [K10532; EC 2.3.1.78]
119836899: heparan-alpha-glucosaminide N-acetyltransferase-like [K10532; EC 2.3.1.78]
119840787: mucolipin-3-like [K04994]
119830711: lysosomal-associated transmembrane protein 4A isoform X1 [K12387]
Cln7 (119833786): major facilitator superfamily domain-containing protein 8 [K12307]
ClC-b (119832592): H(+)/Cl(-) exchange transporter 7-like [K05016]
119832663: H(+)/Cl(-) exchange transporter 7-like [K05016]
119831514: osteopetrosis-associated transmembrane protein 1 isoform X1 [K23863]
119834494: two pore calcium channel protein 1-like isoform X1 [K16896]
119832921: NPC intracellular cholesterol transporter 1 homolog 1b-like [K12385]
Npc1a (119840209): NPC intracellular cholesterol transporter 1 [K12385]
119828825: NPC intracellular cholesterol transporter 2 homolog a-like [K13443]
119828826: ecdysteroid-regulated 16 kDa protein-like [K13443]
119832997: ecdysteroid-regulated 16 kDa protein-like [K13443]
119833136: uncharacterized protein LOC119833136 [K13443]
119833137: MD-2-related lipid-recognition protein-like [K13443]
119835372: NPC intracellular cholesterol transporter 2-like [K13443]
119835387: uncharacterized protein LOC119835387 [K13443]
Npc2e (119835393): NPC intracellular cholesterol transporter 2 [K13443]
119840588: uncharacterized protein LOC119840588 [K13443]
119834692: ATP-binding cassette sub-family A member 5-like [K05648]
119834041: vacuolar protein sorting-associated protein 13A-like [K19525]
119834045: vacuolar protein sorting-associated protein 13A-like [K19525]
Vps13 (119840347): vacuolar protein sorting-associated protein 13 isoform X1 [K19525]
Osbp (119835788): oxysterol-binding protein 1 [K20456]
119838808: oxysterol-binding protein-related protein 1-like [K20174]
119838809: oxysterol-binding protein-related protein 1 [K20174]
119837205: oxysterol-binding protein-related protein 6-like [K20463]
Ent1 (119834557): equilibrative nucleoside transporter 3 [K15014]
Ent2 (119837795): equilibrative nucleoside transporter 1 [K15014]
119833385: proton-coupled amino acid transporter-like protein CG1139 [K14209]
119833402: proton-coupled amino acid transporter-like protein pathetic [K14209]
119833481: proton-coupled amino acid transporter-like protein pathetic [K14209]
119833504: proton-coupled amino acid transporter-like protein pathetic [K14209]
119833572: proton-coupled amino acid transporter-like protein CG1139 isoform X1 [K14209]
119833591: proton-coupled amino acid transporter-like protein pathetic [K14209]
119833656: proton-coupled amino acid transporter-like protein pathetic [K14209]
119834663: proton-coupled amino acid transporter 4 [K14209]
119835429: proton-coupled amino acid transporter-like protein CG1139 isoform X1 [K14209]
path (119835466): proton-coupled amino acid transporter-like protein pathetic [K14209]
119835552: proton-coupled amino acid transporter-like protein CG1139 [K14209]
119835680: proton-coupled amino acid transporter-like protein CG1139 [K14209]
119835755: proton-coupled amino acid transporter-like protein CG1139 [K14209]
119835830: proton-coupled amino acid transporter-like protein CG1139 [K14209]
119835832: proton-coupled amino acid transporter-like protein CG1139 [K14209]
119835952: proton-coupled amino acid transporter-like protein pathetic [K14209]
119835953: proton-coupled amino acid transporter-like protein pathetic [K14209]
119835954: proton-coupled amino acid transporter-like protein CG1139 [K14209]
Ctns (119831038): cystinosin homolog isoform X1 [K12386]
Picot (119830691): putative inorganic phosphate cotransporter isoform X1 [K12301]
119830740: putative inorganic phosphate cotransporter [K12301]
MFS10 (119830778): putative inorganic phosphate cotransporter [K12301]
119830916: LOW QUALITY PROTEIN: putative inorganic phosphate cotransporter [K12301]
119830917: putative inorganic phosphate cotransporter [K12301]
119829006: gut-specific cysteine proteinase-like [K01363; EC 3.4.22.1]
119829133: gut-specific cysteine proteinase-like [K01363; EC 3.4.22.1]
119829134: cathepsin B-like [K01363; EC 3.4.22.1]
119829135: cathepsin B-like cysteine proteinase 6 [K01363; EC 3.4.22.1]
CtsB (119832264): cathepsin B [K01363; EC 3.4.22.1]
CatD (119834138): lysosomal aspartic protease [K01379; EC 3.4.23.5]
119839023: cysteine proteinase 15A-like [K01373; EC 3.4.22.41]
119837137: procathepsin L-like [K01366; EC 3.4.22.16]
Bcp (119834035): cathepsin L-like [K01365; EC 3.4.22.15]
119837347: cathepsin O-like [K01374; EC 3.4.22.42]
119828237: lysosomal alpha-glucosidase-like [K12316; EC 3.2.1.20]
119839797: probable maltase-glucoamylase 2 [K12316; EC 3.2.1.20]
119829022: putative glucosylceramidase 3 [K01201; EC 3.2.1.45]
119833587: lysosomal acid glucosylceramidase-like [K01201; EC 3.2.1.45]
119834826: lysosomal acid glucosylceramidase-like [K01201; EC 3.2.1.45]
119836157: putative glucosylceramidase 3 [K01201; EC 3.2.1.45]
119837506: alpha-N-acetylgalactosaminidase isoform X1 [K01204; EC 3.2.1.49]
Naglu (119837433): alpha-N-acetylglucosaminidase [K01205; EC 3.2.1.50]
119830687: beta-glucuronidase [K01195; EC 3.2.1.31]
Fuca (119835129): tissue alpha-L-fucosidase [K01206; EC 3.2.1.51]
Hexo2 (119828363): chitooligosaccharidolytic beta-N-acetylglucosaminidase [K12373; EC 3.2.1.52]
119832040: beta-hexosaminidase subunit beta-like [K12373; EC 3.2.1.52]
Hexo1 (119834195): chitooligosaccharidolytic beta-N-acetylglucosaminidase [K12373; EC 3.2.1.52]
beta-Man (119828664): beta-mannosidase [K01192; EC 3.2.1.25]
119838061: lysosomal alpha-mannosidase-like [K12311; EC 3.2.1.24]
119838470: lysosomal alpha-mannosidase-like [K12311; EC 3.2.1.24]
119839208: lysosomal alpha-mannosidase-like isoform X1 [K12311; EC 3.2.1.24]
119836628: uncharacterized protein LOC119836628 [K01197; EC 3.2.1.35]
119833604: arylsulfatase I [K01135; EC 3.1.6.12]
119838288: arylsulfatase B-like [K01135; EC 3.1.6.12]
119834614: N-acetylglucosamine-6-sulfatase-like [K01137; EC 3.1.6.14]
Ids (119833535): iduronate 2-sulfatase [K01136; EC 3.1.6.13]
Sgsh (119832298): N-sulphoglucosamine sulphohydrolase [K01565; EC 3.10.1.1]
119828212: lipase 3-like [K01052; EC 3.1.1.13]
119828213: uncharacterized protein LOC119828213 [K01052; EC 3.1.1.13]
119830206: lipase 3-like [K01052; EC 3.1.1.13]
119830504: lipase 1-like [K01052; EC 3.1.1.13]
119830507: lipase 1-like [K01052; EC 3.1.1.13]
119830707: lipase 1-like [K01052; EC 3.1.1.13]
119831218: lipase 3-like [K01052; EC 3.1.1.13]
119831889: lipase 3-like [K01052; EC 3.1.1.13]
119837476: gastric triacylglycerol lipase-like [K01052; EC 3.1.1.13]
119838359: lipase 3-like [K01052; EC 3.1.1.13]
119839726: phospholipase A2 group XV-like [K06129; EC 3.1.1.5]
DNaseII (119833067): uncharacterized protein LOC119833067 [K01158; EC 3.1.22.1]
119830234: prostatic acid phosphatase-like [K14410; EC 3.1.3.2]
119835659: prostatic acid phosphatase-like [K14410; EC 3.1.3.2]
119829684: sphingomyelin phosphodiesterase isoform X1 [K12350; EC 3.1.4.12]
119838298: sphingomyelin phosphodiesterase-like [K12350; EC 3.1.4.12]
119833302: N(4)-(Beta-N-acetylglucosaminyl)-L-asparaginase- like [K01444; EC 3.5.1.26]
Ppt1 (119828285): palmitoyl-protein thioesterase 1 [K01074; EC 3.1.2.22]
Ppt2 (119836227): lysosomal thioesterase PPT2 homolog [K01074; EC 3.1.2.22]
119828648: lipopolysaccharide-induced tumor necrosis factor-alpha factor homolog
119828649: lipopolysaccharide-induced tumor necrosis factor-alpha factor homolog
119828652: lipopolysaccharide-induced tumor necrosis factor-alpha factor homolog
119830224: lipopolysaccharide-induced tumor necrosis factor-alpha factor homolog
119833500: lipopolysaccharide-induced tumor necrosis factor-alpha factor homolog
119833567: lipopolysaccharide-induced tumor necrosis factor-alpha factor homolog
119835609: LITAF domain-containing protein
